Propanoyl-CoA degradation in Rhodoferax aquaticus

Class: Metabolic intermediate metabolism. Proteins placed by automatic annotation (unreviewed entries).

Sub-pathway: succinyl-CoA from propanoyl-CoA
Step 1 of 3: propionyl-CoA carboxylase (EC 6.4.1.3). Genes: EXZ61_07710 (A0A515EN62)
  propanoyl-CoA + hydrogencarbonate + ATP = (S)-methylmalonyl-CoA + ADP + phosphate + H(+) [RHEA:23720]
